Pseudomonas aeruginosa AR444
============================

Carbohydrate-active enzymes of this genome, by CAZy family (locus or protein name [GenBank protein]).
Taxonomy ID: 287
Lineage: cellular organisms; Bacteria; Pseudomonadati; Pseudomonadota; Gammaproteobacteria; Pseudomonadales; Pseudomonadaceae; Pseudomonas; group; Pseudomonas aeruginosa
Glycoside Hydrolases (GH) in 33 proteins; GlycosylTransferases (GT) in 43 proteins; Polysaccharide Lyases (PL) in 3 proteins; Carbohydrate Esterases (CE) in 4 proteins; Auxiliary Activitys (AA) in 1 proteins; Carbohydrate-Binding Modules (CBM) in 12 proteins

GH3
  CSC31_3044 [AWE79247.1]
  CSC31_1379 [AWE76392.1]
GH13
  CSC31_1852 (TreS) [AWE78925.1]
  CSC31_1851 [AWE79910.1]
  CSC31_1863 (TreY) [AWE75372.1]
  CSC31_1890 (fragment) [AWE80962.1]
GH17+GT2
  CSC31_0792 [AWE75981.1]
GH18+CBM12
  CSC31_2054 (Chic1) [AWE80064.1]
GH19
  CSC31_6201 [AWE78373.1]
GH23
  CSC31_2895 [AWE80400.1]
  CSC31_3061 [AWE79126.1]
  CSC31_3855 [AWE75361.1]
GH23+CBM50+CBM50+CBM50
  CSC31_1478 (SafA) [AWE76995.1]
GH37
  CSC31_2179 [AWE79767.1]
GH39
  CSC31_1986 [AWE77991.1]
GH50
  CSC31_0657 [AWE81671.1]
GH73
  CSC31_0699 (FlgJ) [AWE75982.1]
GH77
  CSC31_1864 (MalQ) [AWE80313.1]
GH102
  CSC31_0853 [AWE81062.1]
GH103
  CSC31_4115 [AWE76768.1]
  CSC31_4123 [AWE79989.1]
  CSC31_0801 [AWE77571.1]
  CSC31_0044 [AWE78276.1]
GH166+CE21
  CSC31_3107 [AWE78917.1]
GH186
  CSC31_4852 [AWE75671.1]
GHnc
  CSC31_2467 [AWE80346.1]
  CSC31_1978 [AWE81290.1]
  CSC31_6449 [AWE80184.1]
  CSC31_2998 [AWE80581.1]
  CSC31_4122 [AWE81029.1]
GT1
  CSC31_3555 [AWE76447.1]
GT2
  CSC31_0756 [AWE79215.1]
  CSC31_4769 [AWE81532.1]
  CSC31_4851 [AWE76312.1]
  CSC31_3628 [AWE80471.1]
  CSC31_1982 [AWE80278.1]
  CSC31_3615 [AWE77609.1]
  CSC31_4572 [AWE80741.1]
  CSC31_0260 [AWE77647.1]
  CSC31_0619 [AWE79504.1]
GT2+GT2
  CSC31_0710 (fragment) [AWE78238.1]
GT4
  CSC31_1985 [AWE78999.1]
  CSC31_4773 [AWE79831.1]
  CSC31_5361 [AWE79040.1]
  CSC31_5369 [AWE76366.1]
  CSC31_5362 [AWE80436.1]
  CSC31_3199 (fragment) [AWE77243.1]
  CSC31_0180 [AWE80857.1]
  CSC31_0441 [AWE78321.1]
  CSC31_4779 [AWE80750.1]
  CSC31_3269 [AWE81327.1]
  CSC31_3102 [AWE77972.1]
  CSC31_1987 [AWE78413.1]
  CSC31_5371 [AWE80419.1]
  CSC31_3198 [AWE77245.1]
  CSC31_1988 [AWE81251.1]
  CSC31_5370 [AWE80412.1]
GT5
  CSC31_1866 (GlgA) [AWE81507.1]
GT9
  CSC31_4780 (RfaC) [AWE76445.1]
  CSC31_4781 (RfaF) (fragment) [AWE81541.1]
GT19
  CSC31_3726 (LpxB) [AWE79294.1]
GT28
  CSC31_0076 (MurG) [AWE79666.1]
GT30
  CSC31_4754 [AWE75743.1]
GT35
  CSC31_1843 (GlgP) [AWE79519.1]
GT51
  CSC31_4818 [AWE81076.1]
  CSC31_5822 (MtgA) [AWE75284.1]
  CSC31_4444 (MrcB) [AWE78634.1]
GT83
  CSC31_3631 [AWE77641.1]
GT104
  CSC31_2880 [AWE80294.1]
GT119
  CSC31_0075 (FtsW) [AWE78615.1]
  CSC31_4124 (MrdB) [AWE79469.1]
GT121
  CSC31_4768 [AWE76508.1]
PL5
  CSC31_3621 (AlgL) [AWE80395.1]
PL7
  CSC31_1441 [AWE75944.1]
  CSC31_0796 [AWE77692.1]
CE4
  CSC31_1157 [AWE77128.1]
CE9
  CSC31_3848 (NagA) [AWE77508.1]
CE11
  CSC31_0082 (LpxC) [AWE80860.1]
AA10+CBM73
  CSC31_0452 [AWE78867.1]
CBM48+GH13
  CSC31_1865 (TreZ) [AWE80648.1]
  CSC31_1853 (GlgB) [AWE80285.1]
  CSC31_1861 (GlgX) [AWE78381.1]
CBM50
  CSC31_5214 [AWE75918.1]
  CSC31_5688 [AWE77167.1]
  CSC31_4707 [AWE78602.1]
  CSC31_4681 [AWE75454.1]
CBMnc+CBM22
  CSC31_2793 [AWE81457.1]